Hyaluronan biosynthesis in Anas zonorhyncha

Class: Glycan biosynthesis. Proteins placed by automatic annotation (unreviewed entries).

Member: hyaluronan synthase (EC 2.4.1.212). Genes: ENSAZOG00000004817.1 (A0A8B9UFZ5)
  [hyaluronan](n) + UDP-N-acetyl-alpha-D-glucosamine = N-acetyl-beta-D-glucosaminyl-(1->4)-[hyaluronan](n) + UDP + H(+) [RHEA:20465]
  N-acetyl-beta-D-glucosaminyl-(1->4)-[hyaluronan](n) + UDP-alpha-D-glucuronate = [hyaluronan](n+1) + UDP + H(+) [RHEA:12528]
